TRNA-queuosine biosynthesis in Clostridium sartagoforme AAU1

Class: tRNA modification. Proteins placed by automatic annotation (unreviewed entries).

Member: tRNA-guanosine(34) preQ1 transglycosylase (EC 2.4.2.29). Genes: tgt (A500_15750, R9BVF6)
  7-aminomethyl-7-carbaguanine + guanosine(34) in tRNA = 7-aminomethyl-7-carbaguanosine(34) in tRNA + guanine [RHEA:24104]
Member: S-adenosylmethionine:tRNA ribosyltransferase-isomerase (EC 2.4.99.17). Genes: queA (A500_15755, R9C0E0)
  7-aminomethyl-7-carbaguanosine(34) in tRNA + S-adenosyl-L-methionine = epoxyqueuosine(34) in tRNA + adenine + L-methionine + 2 H(+) [RHEA:32155]
